Pyrroloquinoline quinone biosynthesis in Pseudomonas graminis

Class: Cofactor biosynthesis. Proteins placed by automatic annotation (unreviewed entries).

Member: pyrroloquinoline-quinone synthase (EC 1.3.3.11). Genes: pqqC (FX982_01137, A0A1C2DMH5)
  6-(2-amino-2-carboxyethyl)-7,8-dioxo-1,2,3,4,7,8-hexahydroquinoline-2,4-dicarboxylate + 3 O2 = pyrroloquinoline quinone + 2 H2O2 + 2 H2O + H(+) [RHEA:10692]
Member: PqqA peptide cyclase (EC 1.21.98.4). Genes: pqqE (FX982_01139, A0A6M8MJB9)
  [PQQ precursor protein] + S-adenosyl-L-methionine = E-Y cross-linked-[PQQ precursor protein] + 5'-deoxyadenosine + L-methionine + H(+) [RHEA:56836]
Other members. Genes: pqqB (FX982_01136, A0A6M8M5L7), pqqD (FX982_01138, A0A6M8MKG9), pqqA (FX982_01135, A0A6M8MNM5), FX982_01134 (A0A6M8MSS3)
